Protoporphyrin-IX biosynthesis in Zobellella endophytica

Class: Porphyrin-containing compound metabolism. Proteins placed by automatic annotation (unreviewed entries).

Sub-pathway: 5-aminolevulinate from L-glutamyl-tRNA(Glu)
Step 1 of 2: glutamyl-tRNA reductase (EC 1.2.1.70). Genes: hemA (C7H85_12915, A0A2P7R3S8)
  (S)-4-amino-5-oxopentanoate + tRNA(Glu) + NADP(+) = L-glutamyl-tRNA(Glu) + NADPH + H(+) [RHEA:12344]
Step 2 of 2: glutamate-1-semialdehyde 2,1-aminomutase (EC 5.4.3.8). Genes: hemL (C7H85_17560, A0A2P7QWU0)
  (S)-4-amino-5-oxopentanoate = 5-aminolevulinate [RHEA:14265]

Sub-pathway: coproporphyrinogen-III from 5-aminolevulinate
Step 1 of 4: porphobilinogen synthase (EC 4.2.1.24). Genes: C7H85_15625 (A0A2P7R0E5)
  2 5-aminolevulinate = porphobilinogen + 2 H2O + H(+) [RHEA:24064]
Step 2 of 4: hydroxymethylbilane synthase (EC 2.5.1.61). Genes: hemC (C7H85_10650, A0A2P7R4I6)
  4 porphobilinogen + H2O = hydroxymethylbilane + 4 NH4(+) [RHEA:13185]
Step 3 of 4: uroporphyrinogen-III synthase (EC 4.2.1.75). Genes: C7H85_10645 (A0A2P7R4I4)
  hydroxymethylbilane = uroporphyrinogen III + H2O [RHEA:18965]
Step 4 of 4: uroporphyrinogen decarboxylase (EC 4.1.1.37). Genes: hemE (C7H85_14985, A0A2P7R1G3)
  uroporphyrinogen III + 4 H(+) = coproporphyrinogen III + 4 CO2 [RHEA:19865]

Sub-pathway: protoporphyrinogen-IX from coproporphyrinogen-III (AdoMet route)
Step 1 of 1: coproporphyrinogen dehydrogenase (EC 1.3.98.3). Genes: hemN (C7H85_10850, A0A2P7R4K9)
  coproporphyrinogen III + 2 S-adenosyl-L-methionine = protoporphyrinogen IX + 2 5'-deoxyadenosine + 2 L-methionine + 2 CO2 [RHEA:15425]

Sub-pathway: protoporphyrinogen-IX from coproporphyrinogen-III (O2 route)
Step 1 of 1: coproporphyrinogen oxidase (EC 1.3.3.3). Genes: hemF (C7H85_17775, A0A2P7QWX6)
  coproporphyrinogen III + O2 + 2 H(+) = protoporphyrinogen IX + 2 CO2 + 2 H2O [RHEA:18257]

Sub-pathway: protoporphyrin-IX from protoporphyrinogen-IX
Step 1 of 1: protoporphyrinogen IX dehydrogenase (quinone) (EC 1.3.5.3). Genes: hemG (C7H85_19200, A0A2P7QQ51)
  protoporphyrinogen IX + 3 a ubiquinone = protoporphyrin IX + 3 a ubiquinol [RHEA:63936]
  protoporphyrinogen IX + 3 a quinone = protoporphyrin IX + 3 a quinol [RHEA:65032]
  protoporphyrinogen IX + 3 a menaquinone = protoporphyrin IX + 3 a menaquinol [RHEA:27409]
